# Pyrimidine metabolism - Methanocalculus pumilus JCM 10627
KEGG pathway mpum00240
Organism: Methanocalculus pumilus JCM 10627
The steps and any description are KEGG's general ones. This genome's genes are matched to them by orthology.
Only part of this genome's gene assignments is listed here.
Class: Metabolism > Nucleotide metabolism

Reactions
  Orotate + 5-Phospho-alpha-D-ribose 1-diphosphate <=> Orotidine 5'-phosphate. Orotidine 5'-phosphate + Diphosphate <=> Orotate + 5-Phospho-alpha-D-ribose 1-diphosphate (R01870, EC 2.4.2.10). Catalysed by orotate phosphoribosyltransferase: pyrE (JCM10627_13700).
